L-serine biosynthesis in Candidozyma pseudohaemuli

Class: Amino-acid biosynthesis. Proteins placed by automatic annotation (unreviewed entries).

Sub-pathway: L-serine from 3-phospho-D-glycerate
Step 1 of 3: phosphoglycerate dehydrogenase (EC 1.1.1.95); 2-oxoglutarate reductase (EC 1.1.1.399). Genes: C7M61_001495 (A0A2P7YUQ6)
  (2R)-3-phosphoglycerate + NAD(+) = 3-phosphooxypyruvate + NADH + H(+) [RHEA:12641]
  (R)-2-hydroxyglutarate + NAD(+) = 2-oxoglutarate + NADH + H(+) [RHEA:49612]
Step 2 of 3: phosphoserine transaminase (EC 2.6.1.52). Genes: C7M61_000415 (A0A2P7YXR6)
  O-phospho-L-serine + 2-oxoglutarate = 3-phosphooxypyruvate + L-glutamate [RHEA:14329]
  4-(phosphooxy)-L-threonine + 2-oxoglutarate = (R)-3-hydroxy-2-oxo-4-phosphooxybutanoate + L-glutamate [RHEA:16573]

Not placed at a step:
Other members. Genes: C7M61_000397 (A0A2P7YXP4)
